Pathway: DNA replication - Lactiplantibacillus paraplantarum
KEGG pathway lpx03030
Organism: Lactiplantibacillus paraplantarum (Prokaryotes > Bacteria > Bacilli > Lactiplantibacillus)
Projected from a reference pathway through KEGG orthologs, so not all of it need apply to this organism.
Class: Genetic Information Processing > Replication and repair

Genes:
* ASU28_04685: DNA polymerase III subunit alpha [K02342; EC 2.7.7.7]
* dnaE (ASU28_08345): DNA polymerase III [K02337; EC 2.7.7.7]
* polC (ASU28_08860): DNA polymerase III [K03763; EC 2.7.7.7]
* ASU28_04210: DNA polymerase III subunit gamma/tau [K02343; EC 2.7.7.7]
* ASU28_04240: DNA polymerase III subunit delta' [K02341; EC 2.7.7.7]
* ASU28_09165: DNA polymerase III subunit delta [K02340; EC 2.7.7.7]
* ASU28_00010: DNA polymerase III subunit beta [K02338; EC 2.7.7.7]
* ASU28_00060: replicative DNA helicase [K02314; EC 5.6.2.3]
* ASU28_08585: DNA primase [K02316; EC 2.7.7.101]
* ASU28_00040: single-stranded DNA-binding protein [K03111]
* ASU28_01900: ribonuclease H [K03469; EC 3.1.26.4]
* ASU28_07375: ribonuclease HI [K03469; EC 3.1.26.4]
* ASU28_11005: ribonuclease [K03469; EC 3.1.26.4]
* ASU28_07675: ribonuclease HII [K03470; EC 3.1.26.4]
* ASU28_06190: DNA polymerase I [K02335; EC 2.7.7.7]
* ligA (ASU28_00590): aromatic ring-opening dioxygenase LigA [K01972; EC 6.5.1.2]
